Organism: Arabidopsis thaliana
Source: MapMan bin assignment (Mercator4 X4, Ensembl Plants 39)

NAD-dependent glycerol-3-phosphate dehydrogenase (2):
- GPDHC1 (6-phosphogluconate dehydrogenase family protein)
- AT3G07690 (6-phosphogluconate dehydrogenase family protein)

Glycerol-3-phosphate acyltransferase (1):
ATS1

1-acylglycerol-3-phosphate O-acyltransferase (2):
LPAT5 LPAT4

Diacylglycerol kinase (7):
DGK5 DGK1 DGK6 DGK3 DGK7 DGK2 DGK4

Phosphatase (2):
- PAH2 (phosphatidic acid phosphohydrolase 2)
- PAH1 (Lipin family protein)

Phosphate phosphatase (3):
LPP3, LPP4, PAP1

MapMan bin: Lipid metabolism > glycerolipid synthesis > phosphatidic acid
Identifier: 5.2.1
Parent bin: Lipid metabolism > glycerolipid synthesis
Child terms with annotated genes: Lipid metabolism > glycerolipid synthesis > phosphatidic acid > NAD-dependent glycerol-3-phosphate dehydrogenase (2); Lipid metabolism > glycerolipid synthesis > phosphatidic acid > glycerol-3-phosphate acyltransferase (1); Lipid metabolism > glycerolipid synthesis > phosphatidic acid > 1-acylglycerol-3-phosphate O-acyltransferase (2); Lipid metabolism > glycerolipid synthesis > phosphatidic acid > diacylglycerol kinase (7); Lipid metabolism > glycerolipid synthesis > phosphatidic acid > phosphatidic acid phosphatase (2); Lipid metabolism > glycerolipid synthesis > phosphatidic acid > lipid phosphate phosphatase (3)
